AMP biosynthesis via salvage pathway in Pseudomonas taeanensis MS-3

Class: Purine metabolism. Proteins placed by automatic annotation (unreviewed entries).

Sub-pathway: AMP from ADP
Step 1 of 1: adenylate kinase (EC 2.7.4.3). Genes: adk (TMS3_0110225, A0A0A1YLE8)
  AMP + ATP = 2 ADP [RHEA:12973]

Sub-pathway: AMP from adenine
Step 1 of 1: adenine phosphoribosyltransferase (EC 2.4.2.7). Genes: apt (TMS3_0117250, A0A0A1YKK2)
  AMP + diphosphate = 5-phospho-alpha-D-ribose 1-diphosphate + adenine [RHEA:16609]
